# Tesc
Organism: Mus musculus (translated from human by orthology)
Identifier: Q9JKL5
Protein name: Calcineurin B homologous protein 3

Regulation collected from pathway and interaction resources:
- Sp1 induces transcription of Tesc [ExTRI, NTNU.Curated; PMID 20540995]
- Sp3 (Transcription factor Sp3) induces transcription of Tesc [ExTRI, NTNU.Curated; PMID 20540995]
- Zbtb14 (Zinc finger and BTB domain-containing protein 14) induces transcription of Tesc [ExTRI, NTNU.Curated; PMID 20540995]
- Binding partners, no direction known: Ccdc91 [HPRD, SPIKE; PMID 16189514, 17145710]; Dynlt3 [HPRD, SPIKE; PMID 16189514, 17145710]; Hmg20a [HPRD, InnateDB, SPIKE; PMID 16189514, 17145710]; Rai1 [HPRD, SPIKE; PMID 16189514, 17145710]